Organism: Homo sapiens
Evidence: text mining, prediction, high-throughput screens or automatic expansion of pathway diagrams; not curated as such by hand

Text-mined or predicted regulation:
- EGF (Pro-epidermal growth factor) acts on [this gene product] [BEL-Large-Corpus; PMID 17081983]
- INSR (Insulin receptor) acts on [this gene product] [NetworKIN; PMID 17570479]
- Transcription factors without a cited paper, each regulates transcription of [this gene product]: CEBPA, CTCF, ESR1, FOS, FOXA1, GATA3, HNF4A, MITF, SOX2, TFAP2C [PAZAR, DoRothEA confidence D]; E2F6 [ENCODE-proximal]
- Phosphorylation at Ser143 by EGF [BEL-Large-Corpus; PMID 17081983]
- Phosphorylation at Tyr349 by INSR [KEA; PMID 17570479]

Target: ARFGAP3
Identifier: Q9NP61
Protein name: ADP-ribosylation factor GTPase-activating protein 3